Transport, Inner Membrane in Spiroplasma sabaudiense Ar 1343
Subsystem of EMBL GEMs Spiroplasma sabaudiense Ar 1343, a genome-scale metabolic model of Spiroplasma sabaudiense Ar 1343. It holds 55 reactions and 14 genes.
The model file names no subsystems; reactions are grouped by the subsystem or pathway that their identifiers have in BiGG, VMH, KEGG or MetaCyc, so a group may be only a fragment of its pathway.

reaction | equation | compartment | EC | gene rule | PMID
1,2 diacylglycerol transport via flipping (periplasm to cytoplasm, n-C14:0) | 1,2-Diacyl-sn-glycerol (ditetradecanoyl, n-C14:0) [periplasm] => 1,2-Diacyl-sn-glycerol (ditetradecanoyl, n-C14:0) [cytosol] | several | - | - | -
1,2 diacylglycerol transport via flipping (periplasm to cytoplasm, n-C16:0) | 1,2-Diacyl-sn-glycerol (dihexadecanoyl, n-C16:0) [periplasm] => 1,2-Diacyl-sn-glycerol (dihexadecanoyl, n-C16:0) [cytosol] | several | - | - | -
2-Acyl-sn-glycero-3-phosphatidate (n-C16:1) transporter via facilitated diffusion (periplasm) | 2-hexadec-9-enoyl-sn-glycerol 3-phosphate [periplasm] => 2-hexadec-9-enoyl-sn-glycerol 3-phosphate [cytosol] | several | - | - | -
2-Acyl-sn-glycero-3-phosphoethanolamine (n-C12:0) transporter via facilitated diffusion (periplasm) | 2-Acyl-sn-glycero-3-phosphoethanolamine (n-C12:0) [periplasm] => 2-Acyl-sn-glycero-3-phosphoethanolamine (n-C12:0) [cytosol] | several | - | - | -
2-Acyl-sn-glycero-3-phosphoethanolamine (n-C14:0) transporter via facilitated diffusion (periplasm) | 2-Acyl-sn-glycero-3-phosphoethanolamine (n-C14:0) [periplasm] => 2-Acyl-sn-glycero-3-phosphoethanolamine (n-C14:0) [cytosol] | several | - | - | -
2-Acyl-sn-glycero-3-phosphoethanolamine (n-C14:1) transporter via facilitated diffusion (periplasm) | 2-Acyl-sn-glycero-3-phosphoethanolamine (n-C14:1) [periplasm] => 2-Acyl-sn-glycero-3-phosphoethanolamine (n-C14:1) [cytosol] | several | - | - | -
2-Acyl-sn-glycero-3-phosphoethanolamine (n-C16:0) transporter via facilitated diffusion (periplasm) | 2-Acyl-sn-glycero-3-phosphoethanolamine (n-C16:0) [periplasm] => 2-Acyl-sn-glycero-3-phosphoethanolamine (n-C16:0) [cytosol] | several | - | - | -
2-Acyl-sn-glycero-3-phosphoethanolamine (n-C16:1) transporter via facilitated diffusion (periplasm) | 2-Acyl-sn-glycero-3-phosphoethanolamine (n-C16:1) [periplasm] => 2-Acyl-sn-glycero-3-phosphoethanolamine (n-C16:1) [cytosol] | several | - | - | -
2-Acyl-sn-glycero-3-phosphoethanolamine (n-C18:0) transporter via facilitated diffusion (periplasm) | 2-Acyl-sn-glycero-3-phosphoethanolamine (n-C18:0) [periplasm] => 2-Acyl-sn-glycero-3-phosphoethanolamine (n-C18:0) [cytosol] | several | - | - | -
2-Acyl-sn-glycero-3-phosphoethanolamine (n-C18:1) transporter via facilitated diffusion (periplasm) | 2-Acyl-sn-glycero-3-phosphoethanolamine (n-C18:1) [periplasm] => 2-Acyl-sn-glycero-3-phosphoethanolamine (n-C18:1) [cytosol] | several | - | - | -
2-Acyl-sn-glycero-3-phosphoglycerol (n-C18:0) transporter via facilitated diffusion (periplasm) | 2-Acyl-sn-glycero-3-phosphoglycerol (n-C18:0) [periplasm] => 2-Acyl-sn-glycero-3-phosphoglycerol (n-C18:0) [cytosol] | several | - | - | -
2-Acyl-sn-glycero-3-phosphoglycerol (n-C18:1) transporter via facilitated diffusion (periplasm) | 2-Acyl-sn-glycero-3-phosphoglycerol (n-C18:1) [periplasm] => 2-Acyl-sn-glycero-3-phosphoglycerol (n-C18:1) [cytosol] | several | - | - | -
N-acetylmuramate transport via PEP:Pyr PTS (periplasm) | Phosphoenolpyruvate [cytosol] + N-Acetylmuramate [periplasm] => N-acetylmuramate 6-phosphate [cytosol] + Pyruvate [cytosol] | several | - | - | -
Pyruvate reversible transport via proton symport (periplasm) | H+ [periplasm] + Pyruvate [periplasm] <=> H+ [cytosol] + Pyruvate [cytosol] | several | - | - | -
Aminoimidazole riboside facilitated transport periplasm | Aminoimidazole-riboside [periplasm] <=> Aminoimidazole-riboside [cytosol] | several | - | - | -
Arginine/agmatine antiport (periplasm) | Agmatine [cytosol] + L-Arginine [periplasm] <=> L-Arginine [cytosol] + Agmatine [periplasm] | several | - | - | -
Arginine/ornithine antiporter (periplasm) | Ornithine [cytosol] + L-Arginine [periplasm] <=> L-Arginine [cytosol] + Ornithine [periplasm] | several | - | - | -
Putrescine/ornithine antiporter (periplasm) | Ornithine [cytosol] + Putrescine [periplasm] <=> Putrescine [cytosol] + Ornithine [periplasm] | several | - | WP_025251210.1 | -
L-aspartate transport in via proton symport (periplasm) | L-Aspartate [periplasm] + H+ [periplasm] => L-Aspartate [cytosol] + H+ [cytosol] | several | - | WP_084655791.1 | -
Calcium transport via ABC system (periplasm) | ATP [cytosol] + H2O [cytosol] + Calcium [periplasm] => ADP [cytosol] + Calcium [cytosol] + H+ [cytosol] + Phosphate [cytosol] | several | 3.6.3.8 | WP_084655719.1 | -
Cellobiose transport via PEPPyr PTS | Phosphoenolpyruvate [cytosol] + Cellobiose [extracellular space] => Pyruvate [cytosol] + 6pgg c [cytosol] | several | - | (WP_025250645.1 and WP_025250646.1 and WP_025251427.1) or (WP_025250645.1 and WP_025250646.1 and WP_025251342.1 and WP_025251343.1 and WP_025251427.1) | -
Formaldehyde transport via diffusion (periplasm) | Formaldehyde [periplasm] <=> Formaldehyde [cytosol] | several | - | none (spontaneous) | -
Iron (III) transport via ABC system (GTP) (periplasm) | GTP [cytosol] + H2O [cytosol] + Fe3+ [periplasm] => Fe3+ [cytosol] + GDP [cytosol] + H+ [cytosol] + Phosphate [cytosol] | several | - | WP_025251362.1 | -
L-glutamate transport via ABC system (periplasm) | ATP [cytosol] + H2O [cytosol] + L-Glutamate [periplasm] => ADP [cytosol] + L-Glutamate [cytosol] + H+ [cytosol] + Phosphate [cytosol] | several | 3.6.3.21 | - | -
L-glutamate transport via proton symport, reversible (periplasm) | L-Glutamate [periplasm] + H+ [periplasm] <=> L-Glutamate [cytosol] + H+ [cytosol] | several | - | WP_084655791.1 | -
Sn-Glycerol 3-phosphate transport via ABC system (periplasm) | ATP [cytosol] + H2O [cytosol] + Glycerol 3-phosphate [periplasm] => ADP [cytosol] + Glycerol 3-phosphate [cytosol] + H+ [cytosol] + Phosphate [cytosol] | several | 3.6.3.20 | - | -
Glycerol transport via channel (periplasm) | Glycerol [cytosol] <=> Glycerol [periplasm] | several | - | none (spontaneous) | -
H2O transport via diffusion (periplasm) | H2O [periplasm] <=> H2O [cytosol] | several | - | none (spontaneous) | -
Isethionate transport via ABC system (periplasm) | ATP [cytosol] + H2O [cytosol] + Isethionic acid [periplasm] => ADP [cytosol] + H+ [cytosol] + Isethionic acid [cytosol] + Phosphate [cytosol] | several | - | - | -
Phosphatidate transport via ABC system (n-C12:0, periplasm) | ATP [cytosol] + H2O [cytosol] + 1,2-didodecanoyl-sn-glycerol 3-phosphate [cytosol] => ADP [cytosol] + H+ [cytosol] + Phosphate [cytosol] + 1,2-didodecanoyl-sn-glycerol 3-phosphate [periplasm] | several | - | WP_025250824.1 or WP_051464728.1 | -
Phosphatidate transport via ABC system (n-C16:1, periplasm) | ATP [cytosol] + H2O [cytosol] + 1,2-dihexadec-9-enoyl-sn-glycerol 3-phosphate [cytosol] => ADP [cytosol] + H+ [cytosol] + Phosphate [cytosol] + 1,2-dihexadec-9-enoyl-sn-glycerol 3-phosphate [periplasm] | several | - | WP_025250824.1 or WP_051464728.1 | -
Phosphatidylethanolamine transport via ABC system (n-C12:0, periplasm) | ATP [cytosol] + H2O [cytosol] + Phosphatidylethanolamine (didodecanoyl, n-C12:0) [cytosol] => ADP [cytosol] + H+ [cytosol] + Phosphate [cytosol] + Phosphatidylethanolamine (didodecanoyl, n-C12:0) [periplasm] | several | - | WP_025250753.1 or WP_025250824.1 or WP_051464728.1 | -
Phosphatidylethanolamine transport via ABC system (n-C14:0, periplasm) | ATP [cytosol] + H2O [cytosol] + Phosphatidylethanolamine (ditetradecanoyl, n-C14:0) [cytosol] => ADP [cytosol] + H+ [cytosol] + Phosphate [cytosol] + Phosphatidylethanolamine (ditetradecanoyl, n-C14:0) [periplasm] | several | - | WP_025250824.1 or WP_051464728.1 | -
Phosphatidylethanolamine transport via ABC system (n-C14:1, periplasm) | ATP [cytosol] + H2O [cytosol] + Phosphatidylethanolamine (ditetradec-7-enoyl, n-C14:1) [cytosol] => ADP [cytosol] + H+ [cytosol] + Phosphate [cytosol] + Phosphatidylethanolamine (ditetradec-7-enoyl, n-C14:1) [periplasm] | several | - | WP_025250824.1 or WP_051464728.1 | -
Phosphatidylethanolamine transport via ABC system (n-C16:0, periplasm) | ATP [cytosol] + H2O [cytosol] + Phosphatidylethanolamine (dihexadecanoyl, n-C16:0) [cytosol] => ADP [cytosol] + H+ [cytosol] + Phosphate [cytosol] + Phosphatidylethanolamine (dihexadecanoyl, n-C16:0) [periplasm] | several | - | WP_025250753.1 or WP_025250824.1 or WP_051464728.1 | -
Phosphatidylethanolamine transport via ABC system (n-C16:1, periplasm) | ATP [cytosol] + H2O [cytosol] + Phosphatidylethanolamine (dihexadec-9enoyl, n-C16:1) [cytosol] => ADP [cytosol] + H+ [cytosol] + Phosphate [cytosol] + Phosphatidylethanolamine (dihexadec-9enoyl, n-C16:1) [periplasm] | several | - | WP_025250753.1 or WP_025250824.1 or WP_051464728.1 | -
Phosphatidylethanolamine transport via ABC system (n-C18:0, periplasm) | ATP [cytosol] + H2O [cytosol] + Phosphatidylethanolamine (dioctadecanoyl, n-C18:0) [cytosol] => ADP [cytosol] + H+ [cytosol] + Phosphate [cytosol] + Phosphatidylethanolamine (dioctadecanoyl, n-C18:0) [periplasm] | several | - | WP_025250753.1 or WP_025250824.1 or WP_051464728.1 | -
Phosphatidylethanolamine transport via ABC system (n-C18:1, periplasm) | ATP [cytosol] + H2O [cytosol] + Phosphatidylethanolamine (dioctadec-11-enoyl, n-C18:1) [cytosol] => ADP [cytosol] + H+ [cytosol] + Phosphate [cytosol] + Phosphatidylethanolamine (dioctadec-11-enoyl, n-C18:1) [periplasm] | several | - | WP_025250753.1 or WP_025250824.1 or WP_051464728.1 | -
Phosphatidylglycerol transport via ABC system (n-C12:0, periplasm) | ATP [cytosol] + H2O [cytosol] + Phosphatidylglycerol (didodecanoyl, n-C12:0) [cytosol] => ADP [cytosol] + H+ [cytosol] + Phosphate [cytosol] + Phosphatidylglycerol (didodecanoyl, n-C12:0) [periplasm] | several | - | WP_025250824.1 or WP_051464728.1 | -
Phosphatidylglycerol transport via ABC system (n-C14:0, periplasm) | ATP [cytosol] + H2O [cytosol] + Phosphatidylglycerol (ditetradecanoyl, n-C14:0) [cytosol] => ADP [cytosol] + H+ [cytosol] + Phosphate [cytosol] + Phosphatidylglycerol (ditetradecanoyl, n-C14:0) [periplasm] | several | - | WP_025250824.1 or WP_051464728.1 | -
Phosphatidylglycerol transport via ABC system (n-C16:0, periplasm) | ATP [cytosol] + H2O [cytosol] + Phosphatidylglycerol (dihexadecanoyl, n-C16:0) [cytosol] => ADP [cytosol] + H+ [cytosol] + Phosphate [cytosol] + Phosphatidylglycerol (dihexadecanoyl, n-C16:0) [periplasm] | several | - | WP_025250824.1 or WP_051464728.1 | -
Phosphatidylglycerol transport via ABC system (n-C18:0, periplasm) | ATP [cytosol] + H2O [cytosol] + Phosphatidylglycerol (dioctadecanoyl, n-C18:0) [cytosol] => ADP [cytosol] + H+ [cytosol] + Phosphate [cytosol] + Phosphatidylglycerol (dioctadecanoyl, n-C18:0) [periplasm] | several | - | WP_025250824.1 or WP_051464728.1 | -
Phosphatidylglycerol transport via ABC system (n-C18:1, periplasm) | ATP [cytosol] + H2O [cytosol] + Phosphatidylglycerol (dioctadec-11-enoyl, n-C18:1) [cytosol] => ADP [cytosol] + H+ [cytosol] + Phosphate [cytosol] + Phosphatidylglycerol (dioctadec-11-enoyl, n-C18:1) [periplasm] | several | - | WP_025250824.1 or WP_051464728.1 | -
Phosphatidylglycerophosphate transport via ABC system (n-C12:0, periplasm) | ATP [cytosol] + H2O [cytosol] + Phosphatidylglycerophosphate (didodecanoyl, n-C12:0) [cytosol] => ADP [cytosol] + H+ [cytosol] + Phosphate [cytosol] + Phosphatidylglycerophosphate (didodecanoyl, n-C12:0) [periplasm] | several | - | WP_025250753.1 or WP_025250824.1 or WP_051464728.1 | -
Phosphatidylglycerophosphate transport via ABC system (n-C14:0, periplasm) | ATP [cytosol] + H2O [cytosol] + Phosphatidylglycerophosphate (ditetradecanoyl, n-C14:0) [cytosol] => ADP [cytosol] + H+ [cytosol] + Phosphate [cytosol] + Phosphatidylglycerophosphate (ditetradecanoyl, n-C14:0) [periplasm] | several | - | WP_025250824.1 or WP_051464728.1 | -
Phosphatidylglycerophosphate transport via ABC system (n-C16:0, periplasm) | ATP [cytosol] + H2O [cytosol] + Phosphatidylglycerophosphate (dihexadecanoyl, n-C16:0) [cytosol] => ADP [cytosol] + H+ [cytosol] + Phosphate [cytosol] + Phosphatidylglycerophosphate (dihexadecanoyl, n-C16:0) [periplasm] | several | - | WP_025250753.1 or WP_025250824.1 or WP_051464728.1 | -
Phosphatidylglycerophosphate transport via ABC system (n-C18:1, periplasm) | ATP [cytosol] + H2O [cytosol] + Phosphatidylglycerophosphate (dioctadec-11-enoyl, n-C18:1) [cytosol] => ADP [cytosol] + H+ [cytosol] + Phosphate [cytosol] + Phosphatidylglycerophosphate (dioctadec-11-enoyl, n-C18:1) [periplasm] | several | - | WP_025250753.1 or WP_025250824.1 or WP_051464728.1 | -
L-Prolinylglycine (Pro-Gly) transport via ABC system (periplasm) | ATP [cytosol] + H2O [cytosol] + L-Prolinylglycine [periplasm] => ADP [cytosol] + H+ [cytosol] + Phosphate [cytosol] + L-Prolinylglycine [cytosol] | several | - | - | -
Putrescine transport via ABC system (periplasm) | ATP [cytosol] + H2O [cytosol] + Putrescine [periplasm] => ADP [cytosol] + H+ [cytosol] + Phosphate [cytosol] + Putrescine [cytosol] | several | 3.6.3.31 | WP_025250592.1 | -
Putrescine transport in via proton symport | H+ [periplasm] + Putrescine [periplasm] => H+ [cytosol] + Putrescine [cytosol] | several | - | WP_025251210.1 | -
Pyridoxal import | Pyridoxal [periplasm] => Pyridoxal [cytosol] | several | - | - | -
D-ribose transport via ABC system (periplasm) | ATP [cytosol] + H2O [cytosol] + D-Ribose [periplasm] => ADP [cytosol] + H+ [cytosol] + Phosphate [cytosol] + D-Ribose [cytosol] | several | 3.6.3.17 | - | -
L-tryptophan reversible transport via proton symport (periplasm) | H+ [periplasm] + L-Tryptophan [periplasm] <=> H+ [cytosol] + L-Tryptophan [cytosol] | several | - | - | -
Glutathione export via ABC system (cytoplasm to periplasm) | ATP [cytosol] + Reduced glutathione [cytosol] + H2O [cytosol] => ADP [cytosol] + H+ [cytosol] + Phosphate [cytosol] + Reduced glutathione [periplasm] | several | - | WP_025251412.1 | -
Reduced glutathione via ABC system (periplasm) | ATP [cytosol] + H2O [cytosol] + Reduced glutathione [periplasm] => ADP [cytosol] + Reduced glutathione [cytosol] + H+ [cytosol] + Phosphate [cytosol] | several | - | - | -